# Lipid metabolism > sphingolipid biosynthesis > sphingosine transfer protein

Organism: Cucumis sativus L.
Source: MapMan bin assignment (PLAZA 5.0)

Genes assigned to this bin (2):
- CsaV3_5G034220
- CsaV3_7G026030

Identifier: 5.4.7
Parent bin: Lipid metabolism > sphingolipid biosynthesis
